A KEGG organism pathway
Organism: Edwardsiella piscicida EIB202 (Prokaryotes > Bacteria > Enterobacteria > Edwardsiella)
Genes are placed on KEGG's reference pathway by orthology. The organism may not use every step.

[Reaction sequence 1]
1) Acetyl-CoA + Oxaloacetate <=> Citrate. Citrate + CoA <=> Acetyl-CoA + H2O + Oxaloacetate (R00351, EC 2.3.3.1). Catalysed by citrate synthase: gltA (ETAE_2589).
2) Citrate <=> Isocitrate. Citrate <=> cis-Aconitate + H2O (R01325, EC 4.2.1.3). Catalysed by aconitate hydratase 2 / 2-methylisocitrate dehydratase: acnB (ETAE_0665). Then: Isocitrate <=> cis-Aconitate + H2O (R01900, EC 4.2.1.3). Catalysed by aconitate hydratase 2 / 2-methylisocitrate dehydratase: acnB. Alternatively: Citrate <=> Isocitrate (R01324, EC 4.2.1.3). Catalysed by aconitate hydratase 2 / 2-methylisocitrate dehydratase: acnB.
3) Isocitrate => 2-Oxoglutarate. Isocitrate + NADP+ <=> Oxalosuccinate + NADPH + H+ (R01899, EC 1.1.1.42). Catalysed by isocitrate dehydrogenase: ETAE_2050. Then: Oxalosuccinate <=> 2-Oxoglutarate + CO2 (R00268, EC 1.1.1.42). Catalysed by isocitrate dehydrogenase: ETAE_2050. Alternatively: Isocitrate + NADP+ <=> 2-Oxoglutarate + CO2 + NADPH + H+ (R00267, EC 1.1.1.42). Catalysed by isocitrate dehydrogenase: ETAE_2050.
4) 2-Oxoglutarate + Enzyme N6-(lipoyl)lysine => [Dihydrolipoyllysine-residue succinyltransferase] S-succinyldihydrolipoyllysine. 2-Oxoglutarate + Thiamin diphosphate <=> 3-Carboxy-1-hydroxypropyl-ThPP + CO2 (R00621, EC 1.2.4.2). Catalysed by 2-oxoglutarate dehydrogenase E1 component: sucA (ETAE_2584). Then: 3-Carboxy-1-hydroxypropyl-ThPP + Enzyme N6-(lipoyl)lysine <=> [Dihydrolipoyllysine-residue succinyltransferase] S-succinyldihydrolipoyllysine + Thiamin diphosphate (R03316, EC 1.2.4.2). Catalysed by 2-oxoglutarate dehydrogenase E1 component: sucA. Alternatively: 2-Oxoglutarate + Enzyme N6-(lipoyl)lysine <=> [Dihydrolipoyllysine-residue succinyltransferase] S-succinyldihydrolipoyllysine + CO2 (R01700, EC 1.2.4.2). Catalysed by 2-oxoglutarate dehydrogenase E1 component: sucA.
5) [Dihydrolipoyllysine-residue succinyltransferase] S-succinyldihydrolipoyllysine <=> Succinyl-CoA + Enzyme N6-(dihydrolipoyl)lysine. Succinyl-CoA + Enzyme N6-(dihydrolipoyl)lysine <=> CoA + [Dihydrolipoyllysine-residue succinyltransferase] S-succinyldihydrolipoyllysine (R02570, EC 2.3.1.61). Catalysed by 2-oxoglutarate dehydrogenase E2 component (dihydrolipoamide succinyltransferase): sucB (ETAE_2583).
6) Enzyme N6-(dihydrolipoyl)lysine <=> Enzyme N6-(lipoyl)lysine. Enzyme N6-(dihydrolipoyl)lysine + NAD+ <=> Enzyme N6-(lipoyl)lysine + NADH + H+ (R07618, EC 1.8.1.4). Catalysed by dihydrolipoyl dehydrogenase: lpdA (ETAE_0662), ETAE_3478.
7) Succinyl-CoA <=> Succinate. ATP + Succinate + CoA <=> ADP + Orthophosphate + Succinyl-CoA (R00405, EC 6.2.1.5). Catalysed by succinyl-CoA synthetase alpha subunit: sucD (ETAE_2581); succinyl-CoA synthetase beta subunit: sucC (ETAE_2582).
8) Succinate <=> Fumarate. Quinone + Succinate <=> Hydroquinone + Fumarate (R02164, EC 1.3.5.1). Catalysed by succinate dehydrogenase flavoprotein subunit: sdhA (ETAE_2586); succinate dehydrogenase iron-sulfur subunit: sdhB (ETAE_2585); succinate dehydrogenase cytochrome b subunit: sdhC (ETAE_2588); succinate dehydrogenase membrane anchor subunit: sdhD (ETAE_2587); succinate dehydrogenase flavoprotein subunit: frdA (ETAE_0338); succinate dehydrogenase iron-sulfur subunit: frdB (ETAE_0337); succinate dehydrogenase subunit C: frdC (ETAE_0336).
9) Fumarate <=> (S)-Malate. (S)-Malate <=> Fumarate + H2O (R01082, EC 4.2.1.2). Catalysed by fumarate hydratase, class I: ETAE_2114; fumarate hydratase, class II: fumC (ETAE_1708).
10) (S)-Malate <=> Oxaloacetate. (S)-Malate + NAD+ <=> Oxaloacetate + NADH + H+ (R00342, EC 1.1.1.37). Catalysed by malate dehydrogenase: mdh (ETAE_0386).

[Compounds on the reference map, across all species]
Pyruvate; Acetyl-CoA; 2-Oxoglutarate; Oxaloacetate; Succinate; Thiamin diphosphate; Phosphoenolpyruvate; Succinyl-CoA; Fumarate; (S)-Malate; Citrate; Isocitrate; cis-Aconitate; 2-(alpha-Hydroxyethyl)thiamine diphosphate; Oxalosuccinate; 3-Carboxy-1-hydroxypropyl-ThPP; Enzyme N6-(lipoyl)lysine; Enzyme N6-(dihydrolipoyl)lysine; [Dihydrolipoyllysine-residue succinyltransferase] S-succinyldihydrolipoyllysine; [Dihydrolipoyllysine-residue acetyltransferase] S-acetyldihydrolipoyllysine

The pathway described above: Citrate cycle (TCA cycle) - Edwardsiella piscicida EIB202
KEGG pathway etr00020
Class: Metabolism > Carbohydrate metabolism

The citrate cycle (TCA cycle, Krebs cycle) is an important aerobic pathway for the final steps of the oxidation of carbohydrates and fatty acids. The cycle starts with acetyl-CoA, the activated form of acetate, derived from glycolysis and pyruvate oxidation for carbohydrates and from beta oxidation of fatty acids. The two-carbon acetyl group in acetyl-CoA is transferred to the four-carbon compound of oxaloacetate to form the six-carbon compound of citrate. In a series of reactions two carbons in citrate are oxidized to CO2 and the reaction pathway supplies NADH for use in the oxidative phosphorylation and other metabolic processes. The pathway also supplies important precursor metabolites including 2-oxoglutarate. At the end of the cycle the remaining four-carbon part is transformed back to oxaloacetate. According to the genome sequence data, many organisms seem to lack genes for the full cycle, but contain genes for specific segments.

[Modules complete in this genome]
- Citrate cycle, first carbon oxidation, oxaloacetate => 2-oxoglutarate (M00010)
- Citrate cycle, second carbon oxidation, 2-oxoglutarate => oxaloacetate (M00011)
- Gluconeogenesis, oxaloacetate => fructose-6P (M00003)
- Citrate cycle (TCA cycle, Krebs cycle) (M00009)
- Pyruvate oxidation, pyruvate => acetyl-CoA (M00307)

[Related pathways]
- Glycolysis / Gluconeogenesis; Ascorbate and aldarate metabolism; Fatty acid biosynthesis; Fatty acid degradation; Oxidative phosphorylation; Arginine biosynthesis; Alanine, aspartate and glutamate metabolism; Valine, leucine and isoleucine degradation; Tyrosine metabolism; D-Amino acid metabolism; Glyoxylate and dicarboxylate metabolism
